Pathway: D-Amino acid metabolism - Candidatus Xiphinematobacter sp. Idaho Grape
KEGG pathway xii00470
Organism: Candidatus Xiphinematobacter sp. Idaho Grape (Prokaryotes > Bacteria > Verrucomicrobiota > Xiphinematobacter)
Projected from a reference pathway through KEGG orthologs, so not all of it need apply to this organism.
Class: Metabolism > Metabolism of other amino acids

[Reactions]
- L-Alanine <=> D-Alanine (R00401, EC 5.1.1.1). Catalysed by alanine racemase: alr (AMD24_00220).
- D-Alanine => D-Alanyl-D-alanine. ATP + 2 D-Alanine <=> ADP + Orthophosphate + D-Alanyl-D-alanine (R01150, EC 6.3.2.4). Catalysed by D-alanine-D-alanine ligase: ddlB (AMD24_00356).
- D-Glutamate => UDP-N-acetylmuramoyl-L-alanyl-D-glutamate. ATP + UDP-N-acetylmuramoyl-L-alanine + D-Glutamate <=> ADP + Orthophosphate + UDP-N-acetylmuramoyl-L-alanyl-D-glutamate (R02783, EC 6.3.2.9). Catalysed by UDP-N-acetylmuramoylalanine--D-glutamate ligase: murD (AMD24_00351).
- L-Glutamate <=> D-Glutamate (R00260, EC 5.1.1.3). Catalysed by glutamate racemase: murI (AMD24_00374).
- LL-2,6-Diaminoheptanedioate <=> meso-2,6-Diaminoheptanedioate (R02735, EC 5.1.1.7). Catalysed by diaminopimelate epimerase: dapF (AMD24_00660).
- meso-2,6-Diaminoheptanedioate => L-Lysine. meso-2,6-Diaminoheptanedioate <=> L-Lysine + CO2 (R00451, EC 4.1.1.20). Catalysed by diaminopimelate decarboxylase: lysA (AMD24_00525).
